Folate biosynthesis - Rhodococcus indonesiensis
KEGG pathway rio00790
Organism: Rhodococcus indonesiensis (Prokaryotes > Bacteria > Actinomycetota > Rhodococcus)
Derived from the reference map by orthology, which does not show that the pathway is active here.
Only part of this genome's gene assignments is listed here.
Class: Metabolism > Metabolism of cofactors and vitamins

Reactions:
* 7,8-Dihydroneopterin => 6-(Hydroxymethyl)-7,8-dihydropterin. 7,8-Dihydroneopterin <=> Glycolaldehyde + 6-(Hydroxymethyl)-7,8-dihydropterin (R03504, EC 4.1.2.25). Catalysed by 7,8-dihydroneopterin aldolase/epimerase/oxygenase: folB (ACM26Y_02890).
* 6-(Hydroxymethyl)-7,8-dihydropterin => Dihydropteroate. 6-(Hydroxymethyl)-7,8-dihydropterin + 4-Aminobenzoate <=> Dihydropteroate + H2O (R03066, EC 2.5.1.15). Catalysed by dihydropteroate synthase: folP (ACM26Y_02885).
* 6-Hydroxymethyl-7,8-dihydropterin diphosphate => Dihydropteroate. 6-Hydroxymethyl-7,8-dihydropterin diphosphate + 4-Aminobenzoate <=> Diphosphate + Dihydropteroate (R03067, EC 2.5.1.15). Catalysed by dihydropteroate synthase: folP.
* 7,8-Dihydroneopterin => 7,8-Dihydroxanthopterin. 7,8-Dihydroneopterin + Oxygen <=> 7,8-Dihydroxanthopterin + Formate + Glycolaldehyde (R11037, EC 1.13.11.81). Catalysed by 7,8-dihydroneopterin aldolase/epimerase/oxygenase: folB.
* 7,8-Dihydroneopterin <=> 7,8-Dihydromonapterin (R11073, EC 5.1.99.8). Catalysed by 7,8-dihydroneopterin aldolase/epimerase/oxygenase: folB.
